Organism: Homo sapiens
Category: Metabolite Pathway / Drug Action

Summary:
Methotrexate is a chemotherapeutic drug and is a folic acid derivative that inhibits many enzymes involved in nucleotide synthesis. Methotrexate travels across tissues and inhibits dihydrofolate reductase, thymidylate synthase and aminoimidazole carboxamide ribonucleotide transformylase (AICRT), without these enzymes nucleotide synthesis cannot occur preventing cell division. Methotrexate is metabolized by folypolyglutamate synthase into methotrexate polyglutamate, which inhibits AICRT more than methotrexate, this leads to the accumulation of adenosine triphosphate and activation of the anti-inflammatory cascade. Some overdose symptoms that can occur include nausea, vomiting, gastrointestinal issues and or complications with red blood cells, white blood cells and or platelets. When taking this drug avoid substances such as alcohol, dairy products, St.John's wort and caffeine.

Reactions among these elements:
1. 10-Formyltetrahydrofolate + AICAR <=> Tetrahydrofolic acid + Phosphoribosyl formamidocarboxamide; catalyst: Bifunctional purine biosynthesis protein PURH (ATIC)
2. Tetrahydrofolic acid + NADP <=> Dihydrofolic acid + NADPH; catalyst: Dihydrofolate reductase (DHFR), dihydrofolate reductase
3. Dihydrofolic acid + NADP <=> Folic acid + NADPH; catalyst: Dihydrofolate reductase (DHFR), dihydrofolate reductase
4. Folic acid + 2 NADPH + 2 Hydrogen Ion => Tetrahydrofolic acid + 2 NADP; catalyst: dihydrofolate reductase

Proteins:
Dihydrofolate reductase (DHFR, P00374); Thymidylate synthase (TYMS, P04818); Bifunctional purine biosynthesis protein PURH (ATIC, P31939); Proton-coupled folate transporter (SLC46A1, Q96NT5); Mitochondrial folate transporter/carrier (SLC25A32, Q9H2D1); Gamma-glutamyl hydrolase (GGH, Q92820)

Compounds and other labels in the diagram:
10-Formyltetrahydrofolate; 5,10-Methylene-THF; AICAR; Dihydrofolic acid; Folic acid; Glycine; L-Glutamic acid; Methotrexate; NADP; NADPH; Phosphoribosyl formamidocarboxamide; Protein; Tetrahydrofolic acid; Tetrahydrofolyl-[Glu](n); Water

References:
PMID 24284432, PMID 17242415, PMID 27210722, PMID 20686069, PMID 20805364, PMID 14702039, PMID 21876184, PMID 6323448, PMID 6687716, PMID 8816764, PMID 10570974, PMID 154893

Pathway: Methotrexate Action Pathway (new) (SMP0126242)